Pyridoxal 5'-phosphate biosynthesis in Thermaerobacter marianensis DSM 12885

Class: Cofactor biosynthesis. Proteins placed by automatic annotation (unreviewed entries).

Member: pyridoxal 5'-phosphate synthase (glutamine hydrolyzing) (EC 4.3.3.6). Genes: pdxS (Tmar_0531, E6SH21)
  aldehydo-D-ribose 5-phosphate + D-glyceraldehyde 3-phosphate + L-glutamine = pyridoxal 5'-phosphate + L-glutamate + phosphate + 3 H2O + H(+) [RHEA:31507]
Member: pyridoxal 5'-phosphate synthase (glutamine hydrolyzing) (EC 4.3.3.6); glutaminase (EC 3.5.1.2). Genes: pdxT (Tmar_0532, E6SH22)
  aldehydo-D-ribose 5-phosphate + D-glyceraldehyde 3-phosphate + L-glutamine = pyridoxal 5'-phosphate + L-glutamate + phosphate + 3 H2O + H(+) [RHEA:31507]
  L-glutamine + H2O = L-glutamate + NH4(+) [RHEA:15889]
